Glycolysis in Bifidobacterium scaligerum

Class: Carbohydrate degradation. Proteins placed by automatic annotation (unreviewed entries).

Sub-pathway: D-glyceraldehyde 3-phosphate and glycerone phosphate from D-glucose
Step 2 of 4: glucose-6-phosphate isomerase (EC 5.3.1.9). Genes: pgi (CUU80_05950, A0A2M9HQ25)
  alpha-D-glucose 6-phosphate = beta-D-fructose 6-phosphate [RHEA:11816]
Step 4 of 4: fructose-bisphosphate aldolase (EC 4.1.2.13). Genes: CUU80_10375 (A0A2M9HN33)
  beta-D-fructose 1,6-bisphosphate = D-glyceraldehyde 3-phosphate + dihydroxyacetone phosphate [RHEA:14729]

Sub-pathway: D-glyceraldehyde 3-phosphate from glycerone phosphate
Step 1 of 1: triose-phosphate isomerase (EC 5.3.1.1). Genes: tpiA (CUU80_02710, A0A2M9HTB7)
  D-glyceraldehyde 3-phosphate = dihydroxyacetone phosphate [RHEA:18585]

Sub-pathway: pyruvate from D-glyceraldehyde 3-phosphate
Step 2 of 5: phosphoglycerate kinase (EC 2.7.2.3). Genes: pgk (CUU80_02715, A0A2M9HTB2)
  (2R)-3-phosphoglycerate + ATP = (2R)-3-phospho-glyceroyl phosphate + ADP [RHEA:14801]
Step 3 of 5: phosphoglycerate mutase (2,3-diphosphoglycerate-dependent) (EC 5.4.2.11); phosphoglycerate mutase (2,3-diphosphoglycerate-independent) (EC 5.4.2.12). Genes: gpmA (CUU80_05140, A0A2M9HRG1)
  (2R)-2-phosphoglycerate = (2R)-3-phosphoglycerate [RHEA:15901]
Step 4 of 5: phosphopyruvate hydratase (EC 4.2.1.11). Genes: eno (CUU80_03625, A0A2M9HQR8)
  (2R)-2-phosphoglycerate = phosphoenolpyruvate + H2O [RHEA:10164]
Step 5 of 5: pyruvate kinase (EC 2.7.1.40). Genes: pyk (CUU80_03450, A0A2M9HQP3)
  pyruvate + ATP = phosphoenolpyruvate + ADP + H(+) [RHEA:18157]
